# GABAergic synapse - Lipotes vexillifer (Yangtze River dolphin)
KEGG pathway lve04727
Organism: Lipotes vexillifer (Yangtze River dolphin) (Eukaryotes > Animals > Mammals > Artiodactyla)
Genes are placed on KEGG's reference pathway by orthology. The organism may not use every step.
Class: Organismal Systems > Nervous system

Gamma aminobutyric acid (GABA) is the most abundant inhibitory neurotransmitter in the mammalian central nervous system (CNS). When released in the synaptic cleft, GABA binds to three major classes of receptors: GABAA, GABAB, and GABAC receptors. GABAA and GABAC receptors are ionotropic and mediate fast GABA responses by triggering chloride channel openings, while GABAB receptors are metabotropic and mediate slower GABA responses by activating G-proteins and influencing second messenger systems. GABAA receptors, the major sites for fast inhibitory neurotransmission in the CNS, are regulated by phosphorylation mechanisms, affecting both their functional properties and their cell surface mobility and trafficking. GABA release by the presynaptic terminal is negatively regulated by GABAB autoreceptors, and is cleared from the extracellular space by GABA transporters (GATs) located either on the presynaptic terminal or neighboring glial cells.

Interactions and regulation (reference wiring, genes placed by orthology)
  Key: -> activation, -| inhibition, => induced expression, =| repressed expression, --- binding, -+- dissociation, ..> indirect effect, -/- lost interaction, ... state change.
  TRAK2 --- GABRA5 group (GABRA5, GABRA1, GABRA4, GABRA6, GABRA2, GABRA3, GABRB3, GABRB2, GABRD, GABRE, GABRP, GABRQ, 103080373 [GABRB])
  GABRA5 group --- PLCL1
  GABRA5 group --- HAP1
  GABARAPL2 group (GABARAPL2, GABARAP, GABARAPL1, 103081682 [GABARAP]) --- GABRA5 group
  GABRA5 group --- NSF
  4-Aminobutanoate -> GABBR2/GABBR1; GABRA5 group; GABRR3/GABRR1/GABRR2
  GABBR2/GABBR1 -> GNAI2 group (GNAI2, GNAI3, GNAI1, GNAO1, GNB1, GNB2, GNB3, GNB4, GNB5, GNG2, GNG3, GNG4, GNG8, GNG10, GNG11, GNG13, GNGT1, 103069500 [GNG5], 103075492 [GNG5], 103089724 [GNGT1])
  GNAI2 group -| ADCY1 group (ADCY1, ADCY2, ADCY3, ADCY4, ADCY5, ADCY6, ADCY7, ADCY8, ADCY9); CACNA1A/CACNA1B
  ADCY1 group -> 3',5'-Cyclic AMP
  3',5'-Cyclic AMP -> PRKACA/PRKACB
  GABRA5 group --- GPHN
  GNAI2 group -> KCNJ6
  GNAI2 group -| CACNA1A group (CACNA1A, CACNA1B, CACNA1C, CACNA1D, CACNA1F, CACNA1S)

Genes
  GLS (103069404): glutaminase kidney isoform, mitochondrial [K01425; EC 3.5.1.2]
  GLS2 (103079263): glutaminase liver isoform, mitochondrial isoform X1 [K01425; EC 3.5.1.2]
  GAD1 (103075027): glutamate decarboxylase 1 isoform X1 [K01580; EC 4.1.1.15]
  GAD2 (103086675): glutamate decarboxylase 2 [K01580; EC 4.1.1.15]
  GLUL (103069050): glutamine synthetase-like isoform X1 [K01915; EC 6.3.1.2]
  PRKCA (103073028): protein kinase C alpha type isoform X1 [K02677; EC 2.7.11.13]
  CACNA1A (103068318): voltage-dependent P/Q-type calcium channel subunit alpha-1A [K04344]
  PRKACA (103074112): cAMP-dependent protein kinase catalytic subunit alpha isoform X1 [K04345; EC 2.7.11.11]
  PRKACB (103077464): cAMP-dependent protein kinase catalytic subunit beta [K04345; EC 2.7.11.11]
  GNAO1 (103091025): guanine nucleotide-binding protein G(o) subunit alpha isoform X1 [K04534]
  GNB1 (103069235): guanine nucleotide-binding protein G(I)/G(S)/G(T) subunit beta-1 isoform X1 [K04536]
  GNB2 (103072092): guanine nucleotide-binding protein G(I)/G(S)/G(T) subunit beta-2 [K04537]
  GNB4 (103084472): guanine nucleotide-binding protein subunit beta-4 [K04538]
  GNB5 (103088923): guanine nucleotide-binding protein subunit beta-5 isoform X1 [K04539]
  GNG3 (103075748): guanine nucleotide-binding protein G(I)/G(S)/G(O) subunit gamma-3 [K04540]
  GNG4 (103082839): guanine nucleotide-binding protein G(I)/G(S)/G(O) subunit gamma-4 [K04541]
  103069500: guanine nucleotide-binding protein G(I)/G(S)/G(O) subunit gamma-5 [K04542]
  103075492: guanine nucleotide-binding protein G(I)/G(S)/G(O) subunit gamma-5 [K04542]
  GNG8 (103091114): guanine nucleotide-binding protein G(I)/G(S)/G(O) subunit gamma-8 [K04544]
  GNG10 (103089745): guanine nucleotide-binding protein G(I)/G(S)/G(O) subunit gamma-10 [K04545]
  GNG11 (103068686): guanine nucleotide-binding protein G(I)/G(S)/G(O) subunit gamma-11 [K04546]
  GNG13 (103077256): guanine nucleotide-binding protein G(I)/G(S)/G(O) subunit gamma-13 [K04547]
  GNGT1 (103068413): guanine nucleotide-binding protein G(T) subunit gamma-T1 [K04548]
  103089724: guanine nucleotide-binding protein G(T) subunit gamma-T1 [K04548]
  GABBR2 (103073046): gamma-aminobutyric acid type B receptor subunit 2 [K04615]
  GABBR1 (103089312): gamma-aminobutyric acid type B receptor subunit 1 [K04615]
  GNAI2 (103077308): LOW QUALITY PROTEIN: guanine nucleotide-binding protein G(i) subunit alpha-2 [K04630]
  GNAI3 (103080185): guanine nucleotide-binding protein G(k) subunit alpha [K04630]
  GNAI1 (103081367): guanine nucleotide-binding protein G(i) subunit alpha-1 isoform X1 [K04630]
  HAP1 (103074919): LOW QUALITY PROTEIN: huntingtin-associated protein 1 [K04647]
  CACNA1B (103073411): voltage-dependent N-type calcium channel subunit alpha-1B [K04849]
  CACNA1C (103087340): voltage-dependent L-type calcium channel subunit alpha-1C isoform X1 [K04850]
  CACNA1D (103074544): voltage-dependent L-type calcium channel subunit alpha-1D isoform X1 [K04851]
  CACNA1F (103082192): voltage-dependent L-type calcium channel subunit alpha-1F isoform X1 [K04853]
  CACNA1S (103090575): voltage-dependent L-type calcium channel subunit alpha-1S [K04857]
  KCNJ6 (103081022): G protein-activated inward rectifier potassium channel 2 [K05000]
  SLC6A1 (103072201): LOW QUALITY PROTEIN: sodium- and chloride-dependent GABA transporter 1 [K05034]
  SLC6A11 (103071929): sodium- and chloride-dependent GABA transporter 3 [K05044]
  SLC6A12 (103083384): sodium- and chloride-dependent betaine transporter [K05045]
  SLC6A13 (103075248): sodium- and chloride-dependent GABA transporter 2 [K05046]
  GABRA5 (103077993): gamma-aminobutyric acid receptor subunit alpha [K05175]
  GABRA1 (103078584): gamma-aminobutyric acid receptor subunit alpha [K05175]
  GABRA4 (103078967): gamma-aminobutyric acid receptor subunit alpha [K05175]
  GABRA6 (103079058): gamma-aminobutyric acid receptor subunit alpha [K05175]
  GABRA2 (103079889): gamma-aminobutyric acid receptor subunit alpha [K05175]
  GABRA3 (103086443): gamma-aminobutyric acid receptor subunit alpha [K05175]
  GABRB3 (103070748): gamma-aminobutyric acid receptor subunit beta [K05181]
  GABRB2 (103079338): gamma-aminobutyric acid receptor subunit beta [K05181]
  103080373: gamma-aminobutyric acid receptor subunit beta [K05181]
  GABRD (103069702): gamma-aminobutyric acid receptor subunit delta [K05184]
  GABRE (103086158): gamma-aminobutyric acid receptor subunit epsilon [K05185]
  GABRP (103070407): gamma-aminobutyric acid receptor subunit pi [K05189]
  GABRR3 (103079696): gamma-aminobutyric acid receptor subunit rho [K05190]
  GABRR1 (103085020): gamma-aminobutyric acid receptor subunit rho [K05190]
  GABRR2 (103085300): gamma-aminobutyric acid receptor subunit rho [K05190]
  GABRQ (103073736): gamma-aminobutyric acid receptor subunit theta [K05192]
  SRC (103072342): proto-oncogene tyrosine-protein kinase Src [K05704; EC 2.7.10.2]
  NSF (103082075): LOW QUALITY PROTEIN: N-ethylmaleimide-sensitive factor [K06027; EC 3.6.4.6]
  GNB3 (103089752): guanine nucleotide-binding protein G(I)/G(S)/G(T) subunit beta-3 [K07825]
  GNG2 (103068747): guanine nucleotide-binding protein G(I)/G(S)/G(O) subunit gamma-2 [K07826]
  ADCY1 (103081539): adenylate cyclase type 1 [K08041; EC 4.6.1.1]
  ADCY2 (103084817): adenylate cyclase type 2 isoform X1 [K08042; EC 4.6.1.1]
  ADCY3 (103076182): adenylate cyclase type 3 [K08043; EC 4.6.1.1]
  ADCY4 (103075499): adenylate cyclase type 4 isoform X1 [K08044; EC 4.6.1.1]
  ADCY5 (103091169): adenylate cyclase type 5 isoform X1 [K08045; EC 4.6.1.1]
  ADCY6 (103075153): adenylate cyclase type 6 isoform X1 [K08046; EC 4.6.1.1]
  ADCY7 (103078677): adenylate cyclase type 7 [K08047; EC 4.6.1.1]
  ADCY8 (103085845): adenylate cyclase type 8 [K08048; EC 4.6.1.1]
  ADCY9 (103070451): adenylate cyclase type 9 [K08049; EC 4.6.1.1]
  GABARAPL2 (103076028): gamma-aminobutyric acid receptor-associated protein-like 2 [K08341]
  GABARAP (103079501): gamma-aminobutyric acid receptor-associated protein [K08341]
  103081682: gamma-aminobutyric acid receptor-associated protein-like 1-like [K08341]
  GABARAPL1 (103091447): gamma-aminobutyric acid receptor-associated protein-like 1 [K08341]
  ABAT (103074294): 4-aminobutyrate aminotransferase, mitochondrial [K13524; EC 2.6.1.19, 2.6.1.22]
  SLC38A3 (103077030): sodium-coupled neutral amino acid transporter 3 [K13576]
  SLC38A2 (103075762): sodium-coupled neutral amino acid transporter 2 isoform X1 [K14207]
  SLC38A1 (103076476): solute carrier family 38 (sodium-coupled neutral amino acid transporter), member 1 [K14990]
  SLC38A5 (103070086): solute carrier family 38 (sodium-coupled neutral amino acid transporter), member 5 [K14992]
  SLC32A1 (103090618): vesicular inhibitory amino acid transporter [K15015]
  TRAK2 (103077333): trafficking kinesin-binding protein 2 [K15374]
  PLCL1 (103083765): inactive phospholipase C-like protein 1 [K15375]
  GPHN (103071899): gephyrin isoform X1 [K15376; EC 2.10.1.1, 2.7.7.75]
  PRKCB (103090549): protein kinase C beta type isoform X1 [K19662; EC 2.7.11.13]
  PRKCG (103086653): protein kinase C gamma type [K19663; EC 2.7.11.13]
  SLC12A5 (103085959): solute carrier family 12 (potassium/chloride transporter), member 5 [K23967]
